UDP-alpha-D-xylose biosynthesis in Aurantiacibacter zhengii

Class: Nucleotide-sugar biosynthesis. Proteins placed by automatic annotation (unreviewed entries).

Other members. Genes: D2V07_17185 (A0A418NNE4)
